Gut microbiome atlas model msp_1245: Fatty Acid Degradation
Organism: Parvimonas sp. KA00067 (metagenomic species pangenome msp_1245)
8 reactions.
The model file names no subsystems; reactions are grouped by the subsystem or pathway that their identifiers have in BiGG, VMH, KEGG or MetaCyc, so a group may be only a fragment of its pathway.

1. Butanoyl-CoA:oxygen 2-oxidoreductase, EC 1.3.3.6, 1.3.99.2, 1.3.99.3, 1.3.99.-
   Crotonyl-CoA + FADH2 => FAD + Butyryl-CoA  (cytosol)

2. Palmitoyl-CoA:oxygen 2-oxidoreductase, EC 1.3.3.6, 1.3.99.3, 1.3.99.13, 1.3.99.-
   FADH2 + (2E)-Hexadecenoyl-CoA => FAD + Palmitoyl-CoA  (cytosol)

3. Octanoyl-CoA:oxygen 2-oxidoreductase, EC 1.3.3.6, 1.3.99.3, 1.3.99.13, 1.3.99.-
   FADH2 + (2E)-Octenoyl-CoA => FAD + Octanoyl-CoA  (cytosol)

4. Lauroyl-CoA:(acceptor) 2,3-oxidoreductase, EC 1.3.3.6, 1.3.99.3, 1.3.99.13, 1.3.99.-
   FADH2 + (2E)-Dodecenoyl-CoA => FAD + Lauroyl-CoA  (cytosol)

5. Tetradecanoyl-CoA:(acceptor) 2,3-oxidoreductase, EC 1.3.3.6, 1.3.99.3, 1.3.99.13, 1.3.99.-
   FADH2 + (2E)-Tetradecenoyl-CoA => FAD + Myristoyl-CoA  (cytosol)

6. Hexanoyl-CoA:(acceptor) 2,3-oxidoreductase, EC 1.3.3.6, 1.3.99.2, 1.3.99.3, 1.3.99.13, 1.3.99.-
   FADH2 + (2E)-Hexenoyl-CoA => FAD + Hexanoyl-CoA  (cytosol)

7. Decanoyl-CoA:(acceptor) 2,3-oxidoreductase, EC 1.3.3.6, 1.3.99.3, 1.3.99.13, 1.3.99.-
   FADH2 + (2E)-Decenoyl-CoA => FAD + Decanoyl-CoA  (cytosol)

8. primary_alcohol:NAD+ oxidoreductase, EC 1.1.1.1, 1.1.1.71
   NADH + H+ + RCHO => NAD + 1-Alcohol  (cytosol)